A KEGG organism pathway
Organism: Streptomyces xanthii (Prokaryotes > Bacteria > Actinomycetota > Streptomyces)
Derived from the reference map by orthology, which does not show that the pathway is active here.

## Reaction sequence 1 (genes listed for only part of it)
Step 1: Tetrahydrofolate <=> 5,10-Methylenetetrahydrofolate. 5,10-Methylenetetrahydrofolate + Glycine + H2O <=> Tetrahydrofolate + L-Serine (R00945, EC 2.1.2.1). Catalysed by glycine hydroxymethyltransferase: IAG42_07470, IAG42_10495, IAG42_11090, IAG42_13540.
Step 2: 5,10-Methylenetetrahydrofolate <=> 5,10-Methenyltetrahydrofolate. 5,10-Methylenetetrahydrofolate + NADP+ <=> 5,10-Methenyltetrahydrofolate + NADPH (R01220, EC 1.5.1.5). Catalysed by methylenetetrahydrofolate dehydrogenase (NADP+) / methenyltetrahydrofolate cyclohydrolase: IAG42_13645.
Step 3: 5,10-Methenyltetrahydrofolate <=> 10-Formyltetrahydrofolate. 5,10-Methenyltetrahydrofolate + H2O <=> 10-Formyltetrahydrofolate + H+ (R01655, EC 3.5.4.9). Catalysed by methylenetetrahydrofolate dehydrogenase (NADP+) / methenyltetrahydrofolate cyclohydrolase: IAG42_13645.
Step 4: 10-Formyltetrahydrofolate <=> Tetrahydrofolate. Reaction R00943. No gene is listed for this step.

## Further reactions
* 5-Methyltetrahydrofolate <=> Tetrahydrofolate. 5-Methyltetrahydrofolate + L-Homocysteine <=> Tetrahydrofolate + L-Methionine (R00946, EC 2.1.1.13). Catalysed by 5-methyltetrahydrofolate--homocysteine methyltransferase: metH (IAG42_28815), metH (IAG42_36520).
* Tetrahydrofolate <=> 5,10-Methylenetetrahydrofolate. [Protein]-S8-aminomethyldihydrolipoyllysine + Tetrahydrofolate <=> Dihydrolipoylprotein + 5,10-Methylenetetrahydrofolate + Ammonia (R04125, EC 2.1.2.10). Catalysed by glycine cleavage system T protein (aminomethyltransferase): gcvT (IAG42_10485).
* 5,10-Methylenetetrahydrofolate <=> Dihydrofolate. dUMP + 5,10-Methylenetetrahydrofolate <=> Dihydrofolate + dTMP (R02101, EC 2.1.1.45). Catalysed by thymidylate synthase: IAG42_36185.
* Dihydrofolate <=> Tetrahydrofolate. Tetrahydrofolate + NAD+ <=> Dihydrofolate + NADH + H+ (R00936, EC 1.5.1.3). Catalysed by dihydrofolate reductase: IAG42_36180.
* Dihydrofolate <=> Tetrahydrofolate. Tetrahydrofolate + NADP+ <=> Dihydrofolate + NADPH + H+ (R00939, EC 1.5.1.3). Catalysed by dihydrofolate reductase: IAG42_36180.
* 5,10-Methylenetetrahydrofolate => 5-Methyltetrahydrofolate. 5-Methyltetrahydrofolate + NAD+ <=> 5,10-Methylenetetrahydrofolate + NADH + H+ (R07168, EC 1.5.1.54). Catalysed by methylenetetrahydrofolate reductase (NADH): metF (IAG42_26105), metF (IAG42_36525).
* 5,10-Methenyltetrahydrofolate => Folinic acid. Folinic acid <=> 5,10-Methenyltetrahydrofolate + H2O (R02300, EC 2.1.2.10). Catalysed by glycine cleavage system T protein (aminomethyltransferase): gcvT.
* Folinic acid => 5,10-Methenyltetrahydrofolate. ATP + Folinic acid + H+ <=> ADP + Orthophosphate + 5,10-Methenyltetrahydrofolate (R02301, EC 6.3.3.2). Catalysed by 5-formyltetrahydrofolate cyclo-ligase: IAG42_20400.
* 5,10-Methenyltetrahydrofolate => Tetrahydrofolate. 5'-Phosphoribosylglycinamide + 5,10-Methenyltetrahydrofolate + H2O <=> 5'-Phosphoribosyl-N-formylglycinamide + Tetrahydrofolate (R04326, EC 2.1.2.2). Catalysed by phosphoribosylglycinamide formyltransferase 1: IAG42_13670.
* 10-Formyltetrahydrofolate => Tetrahydrofolate. 10-Formyltetrahydrofolate + H2O <=> Formate + Tetrahydrofolate (R00944, EC 3.5.1.10). Catalysed by formyltetrahydrofolate deformylase: purU (IAG42_15345), purU (IAG42_03030).
* 10-Formyltetrahydrofolate => Tetrahydrofolate. L-Methionyl-tRNA + 10-Formyltetrahydrofolate <=> Tetrahydrofolate + N-Formylmethionyl-tRNA (R03940, EC 2.1.2.9). Catalysed by methionyl-tRNA formyltransferase: IAG42_29760.
* 10-Formyltetrahydrofolate <=> Tetrahydrofolate. 10-Formyltetrahydrofolate + 5'-Phosphoribosylglycinamide <=> Tetrahydrofolate + 5'-Phosphoribosyl-N-formylglycinamide (R04325, EC 2.1.2.2). Catalysed by phosphoribosylglycinamide formyltransferase 1: IAG42_13670.
* 10-Formyltetrahydrofolate <=> Tetrahydrofolate. 10-Formyltetrahydrofolate + 1-(5'-Phosphoribosyl)-5-amino-4-imidazolecarboxamide <=> Tetrahydrofolate + 1-(5'-Phosphoribosyl)-5-formamido-4-imidazolecarboxamide (R04560, EC 2.1.2.3). Catalysed by phosphoribosylaminoimidazolecarboxamide formyltransferase / IMP cyclohydrolase: purH (IAG42_13665).
* Folate => Tetrahydrofolate. Tetrahydrofolate + 2 NAD+ <=> Folate + 2 NADH + 2 H+ (R00937, EC 1.5.1.3). Catalysed by dihydrofolate reductase: IAG42_36180.
* Folate => Tetrahydrofolate. Tetrahydrofolate + 2 NADP+ <=> Folate + 2 NADPH + 2 H+ (R00940, EC 1.5.1.3). Catalysed by dihydrofolate reductase: IAG42_36180.
* Folate <=> Dihydrofolate. Dihydrofolate + NAD+ <=> Folate + NADH + H+ (R02235, EC 1.5.1.3). Catalysed by dihydrofolate reductase: IAG42_36180.
* Folate <=> Dihydrofolate. Dihydrofolate + NADP+ <=> Folate + NADPH + H+ (R02236, EC 1.5.1.3). Catalysed by dihydrofolate reductase: IAG42_36180.

Name of this pathway: One carbon pool by folate - Streptomyces xanthii
KEGG pathway sxn00670
Class: Metabolism > Metabolism of cofactors and vitamins

## Modules complete in this genome
* Tetrahydrofolate biosynthesis, GTP => THF (M00126)
* Methionine degradation (M00035)
* Betaine biosynthesis, choline => betaine (M00555)
* Glycine cleavage system (M00621)
